MetaCyc:tetrahydrofolate biosynthesis II in Adiantum capillus-veneris
Subsystem of Model Exported from COBRA Toolbox (emilpaulitz/PCM), a genome-scale metabolic model of Adiantum capillus-veneris. It holds 5 reactions and 4 genes.

- H2O, water + 7,8-Dihydroneopterin 3'-triphosphate → Diphosphate, Pyrophosphate + 3 H+, proton + Dihydroneopterin phosphate in the chloroplast. 7,8-dihydroneopterin 3'-triphosphate diphosphohydrolase (EC 3.6.1.67), encoded by Potri.008G114300 or Potri.008G114400 or Potri.010G131700. Evidence and GPR from Uniprot or BRENDA
- Glutamine + H+, proton + Chorismate → Glutamate + 4-Amino-4-deoxychorismate in the chloroplast. chorismate:L-glutamine aminotransferase; 2.6.1.85, no gene assigned.
- 4-Amino-4-deoxychorismate → Pyruvate + H+, proton + 4-Aminobenzoate; p-ABA in the chloroplast. 4-amino-4-deoxychorismate pyruvate-lyase; 4.1.3.38, no gene assigned.
- 4-Aminobenzoate; p-ABA + 6-Hydroxymethyl-7,8-dihydropterin diphosphate → Diphosphate, Pyrophosphate + 3 H+, proton + Dihydropteroate in the chloroplast. (7,8-dihydropterin-6-yl)methyl diphosphate:4-aminobenzoate 2-amino-4-hydroxy-7,8-dihydropteridine-6-methenyltransferase (EC 2.5.1.15), no gene assigned. Evidence and GPR from Uniprot or BRENDA
- 7,8-Dihydroneopterin → 6-(Hydroxymethyl)-7,8-dihydropterin + Glycolaldehyde in the chloroplast. 7,8-dihydroneopterin glycolaldehyde-lyase [6-(hydroxymethyl)-7,8-dihydropterin-forming] (EC 4.1.2.25), encoded by Potri.016G067200. Evidence and GPR from Uniprot or BRENDA